Organism: Cisticola juncidis. Proteins placed by automatic annotation (unreviewed entries).

Sub-pathway: L-asparagine from L-aspartate (L-Gln route)
Step 1 of 1: asparagine synthase (glutamine-hydrolyzing) (EC 6.3.5.4). Genes: Asns (CISJUN_R09116, A0A7L1QQX1)
  L-aspartate + L-glutamine + ATP + H2O = L-asparagine + L-glutamate + AMP + diphosphate + H(+) [RHEA:12228]

Pathway: L-asparagine biosynthesis (amino-acid biosynthesis) in Cisticola juncidis.
